# BGIOSGA005433 targets (part 2 of 9)

Organism: Oryza sativa Indica Group
Source: PlantRegMap
Method: promoter scan with the factor's binding motif, no further support

Genes with the motif in their promoter, continued:
BGIOSGA004479, BGIOSGA004482, BGIOSGA004484, BGIOSGA004487, BGIOSGA004493, BGIOSGA004501, BGIOSGA004502, BGIOSGA004506, BGIOSGA004507, BGIOSGA004508, BGIOSGA004510, BGIOSGA004511, BGIOSGA004513, BGIOSGA004515, BGIOSGA004518, BGIOSGA004519, BGIOSGA004522, BGIOSGA004524, BGIOSGA004529, BGIOSGA004530, BGIOSGA004531, BGIOSGA004534, BGIOSGA004536, BGIOSGA004539, BGIOSGA004545,
BGIOSGA004546, BGIOSGA004547, BGIOSGA004550, BGIOSGA004554, BGIOSGA004556, BGIOSGA004558, BGIOSGA004559, BGIOSGA004562, BGIOSGA004564, BGIOSGA004566, BGIOSGA004567, BGIOSGA004577, BGIOSGA004581, BGIOSGA004583, BGIOSGA004586, BGIOSGA004590, BGIOSGA004597, BGIOSGA004600, BGIOSGA004605, BGIOSGA004607, BGIOSGA004609, BGIOSGA004611, BGIOSGA004612, BGIOSGA004615, BGIOSGA004617,
BGIOSGA004618, BGIOSGA004619, BGIOSGA004621, BGIOSGA004629, BGIOSGA004632, BGIOSGA004638, BGIOSGA004639, BGIOSGA004640, BGIOSGA004641, BGIOSGA004643, BGIOSGA004645, BGIOSGA004646, BGIOSGA004647, BGIOSGA004648, BGIOSGA004650, BGIOSGA004651, BGIOSGA004652, BGIOSGA004653, BGIOSGA004654, BGIOSGA004656, BGIOSGA004658, BGIOSGA004659, BGIOSGA004660, BGIOSGA004664, BGIOSGA004665,
BGIOSGA004666, BGIOSGA004667, BGIOSGA004673, BGIOSGA004676, BGIOSGA004677, BGIOSGA004679, BGIOSGA004681, BGIOSGA004682, BGIOSGA004684, BGIOSGA004685, BGIOSGA004687, BGIOSGA004689, BGIOSGA004690, BGIOSGA004692, BGIOSGA004694, BGIOSGA004700, BGIOSGA004706, BGIOSGA004707, BGIOSGA004709, BGIOSGA004713, BGIOSGA004715, BGIOSGA004722, BGIOSGA004727, BGIOSGA004729, BGIOSGA004730,
BGIOSGA004732, BGIOSGA004735, BGIOSGA004738, BGIOSGA004743, BGIOSGA004748, BGIOSGA004750, BGIOSGA004751, BGIOSGA004752, BGIOSGA004754, BGIOSGA004755, BGIOSGA004760, BGIOSGA004762, BGIOSGA004763, BGIOSGA004765, BGIOSGA004769, BGIOSGA004773, BGIOSGA004774, BGIOSGA004777, BGIOSGA004778, BGIOSGA004781, BGIOSGA004783, BGIOSGA004785, BGIOSGA004787, BGIOSGA004789, BGIOSGA004793,
BGIOSGA004797, BGIOSGA004799, BGIOSGA004801, BGIOSGA004802, BGIOSGA004804, BGIOSGA004814, BGIOSGA004830, BGIOSGA004831, BGIOSGA004834, BGIOSGA004835, BGIOSGA004836, BGIOSGA004839, BGIOSGA004843, BGIOSGA004846, BGIOSGA004849, BGIOSGA004853, BGIOSGA004859, BGIOSGA004861, BGIOSGA004864, BGIOSGA004866, BGIOSGA004868, BGIOSGA004869, BGIOSGA004870, BGIOSGA004872, BGIOSGA004873,
BGIOSGA004878, BGIOSGA004883, BGIOSGA004884, BGIOSGA004887, BGIOSGA004889, BGIOSGA004891, BGIOSGA004894, BGIOSGA004895, BGIOSGA004899, BGIOSGA004901, BGIOSGA004902, BGIOSGA004903, BGIOSGA004904, BGIOSGA004907, BGIOSGA004908, BGIOSGA004911, BGIOSGA004913, BGIOSGA004914, BGIOSGA004920, BGIOSGA004924, BGIOSGA004926, BGIOSGA004928, BGIOSGA004930, BGIOSGA004931, BGIOSGA004933,
BGIOSGA004937, BGIOSGA004939, BGIOSGA004944, BGIOSGA004945, BGIOSGA004946, BGIOSGA004947, BGIOSGA004950, BGIOSGA004951, BGIOSGA004952, BGIOSGA004954, BGIOSGA004955, BGIOSGA004961, BGIOSGA004966, BGIOSGA004967, BGIOSGA004970, BGIOSGA004974, BGIOSGA004977, BGIOSGA004978, BGIOSGA004979, BGIOSGA004981, BGIOSGA004982, BGIOSGA004986, BGIOSGA004987, BGIOSGA004988, BGIOSGA004989,
BGIOSGA004990, BGIOSGA004991, BGIOSGA004992, BGIOSGA004994, BGIOSGA004995, BGIOSGA004996, BGIOSGA005002, BGIOSGA005003, BGIOSGA005005, BGIOSGA005007, BGIOSGA005009, BGIOSGA005010, BGIOSGA005012, BGIOSGA005014, BGIOSGA005016, BGIOSGA005021, BGIOSGA005023, BGIOSGA005025, BGIOSGA005026, BGIOSGA005027, BGIOSGA005028, BGIOSGA005029, BGIOSGA005030, BGIOSGA005031, BGIOSGA005034,
BGIOSGA005036, BGIOSGA005038, BGIOSGA005043, BGIOSGA005044, BGIOSGA005047, BGIOSGA005051, BGIOSGA005054, BGIOSGA005056, BGIOSGA005057, BGIOSGA005058, BGIOSGA005062, BGIOSGA005066, BGIOSGA005068, BGIOSGA005069, BGIOSGA005070, BGIOSGA005071, BGIOSGA005072, BGIOSGA005073, BGIOSGA005075, BGIOSGA005079, BGIOSGA005080, BGIOSGA005083, BGIOSGA005085, BGIOSGA005087, BGIOSGA005090,
BGIOSGA005091, BGIOSGA005092, BGIOSGA005099, BGIOSGA005101, BGIOSGA005102, BGIOSGA005103, BGIOSGA005104, BGIOSGA005105, BGIOSGA005108, BGIOSGA005113, BGIOSGA005114, BGIOSGA005116, BGIOSGA005118, BGIOSGA005119, BGIOSGA005120, BGIOSGA005122, BGIOSGA005126, BGIOSGA005132, BGIOSGA005133, BGIOSGA005138, BGIOSGA005144, BGIOSGA005146, BGIOSGA005160, BGIOSGA005161, BGIOSGA005162,
BGIOSGA005163, BGIOSGA005164, BGIOSGA005174, BGIOSGA005179, BGIOSGA005180, BGIOSGA005181, BGIOSGA005184, BGIOSGA005185, BGIOSGA005188, BGIOSGA005191, BGIOSGA005192, BGIOSGA005194, BGIOSGA005198, BGIOSGA005203, BGIOSGA005204, BGIOSGA005206, BGIOSGA005207, BGIOSGA005208, BGIOSGA005211, BGIOSGA005212, BGIOSGA005215, BGIOSGA005217, BGIOSGA005219, BGIOSGA005224, BGIOSGA005225,
BGIOSGA005228, BGIOSGA005230, BGIOSGA005240, BGIOSGA005241, BGIOSGA005242, BGIOSGA005244, BGIOSGA005247, BGIOSGA005248, BGIOSGA005251, BGIOSGA005252, BGIOSGA005253, BGIOSGA005254, BGIOSGA005255, BGIOSGA005256, BGIOSGA005257, BGIOSGA005258, BGIOSGA005265, BGIOSGA005268, BGIOSGA005273, BGIOSGA005276, BGIOSGA005279, BGIOSGA005280, BGIOSGA005282, BGIOSGA005285, BGIOSGA005286,
BGIOSGA005288, BGIOSGA005289, BGIOSGA005291, BGIOSGA005292, BGIOSGA005293, BGIOSGA005294, BGIOSGA005295, BGIOSGA005296, BGIOSGA005300, BGIOSGA005301, BGIOSGA005304, BGIOSGA005305, BGIOSGA005306, BGIOSGA005307, BGIOSGA005312, BGIOSGA005314, BGIOSGA005316, BGIOSGA005317, BGIOSGA005318, BGIOSGA005319, BGIOSGA005323, BGIOSGA005326, BGIOSGA005327, BGIOSGA005330, BGIOSGA005332,
BGIOSGA005338, BGIOSGA005343, BGIOSGA005344, BGIOSGA005346, BGIOSGA005348, BGIOSGA005351, BGIOSGA005352, BGIOSGA005356, BGIOSGA005357, BGIOSGA005360, BGIOSGA005361, BGIOSGA005363, BGIOSGA005364, BGIOSGA005369, BGIOSGA005371, BGIOSGA005372, BGIOSGA005373, BGIOSGA005376, BGIOSGA005382, BGIOSGA005386, BGIOSGA005391, BGIOSGA005393, BGIOSGA005402, BGIOSGA005404, BGIOSGA005405,
BGIOSGA005406, BGIOSGA005409, BGIOSGA005410, BGIOSGA005411, BGIOSGA005413, BGIOSGA005415, BGIOSGA005417, BGIOSGA005420, BGIOSGA005422, BGIOSGA005425, BGIOSGA005426, BGIOSGA005428, BGIOSGA005430, BGIOSGA005432, BGIOSGA005433, BGIOSGA005434, BGIOSGA005435, BGIOSGA005436, BGIOSGA005437, BGIOSGA005439, BGIOSGA005440, BGIOSGA005443, BGIOSGA005445, BGIOSGA005446, BGIOSGA005448,
BGIOSGA005449, BGIOSGA005456, BGIOSGA005457, BGIOSGA005460, BGIOSGA005463, BGIOSGA005464, BGIOSGA005465, BGIOSGA005471, BGIOSGA005472, BGIOSGA005474, BGIOSGA005476, BGIOSGA005478, BGIOSGA005481, BGIOSGA005484, BGIOSGA005486, BGIOSGA005487, BGIOSGA005493, BGIOSGA005494, BGIOSGA005495, BGIOSGA005497, BGIOSGA005499, BGIOSGA005501, BGIOSGA005506, BGIOSGA005507, BGIOSGA005509,
BGIOSGA005512, BGIOSGA005515, BGIOSGA005518, BGIOSGA005519, BGIOSGA005524, BGIOSGA005527, BGIOSGA005529, BGIOSGA005530, BGIOSGA005532, BGIOSGA005534, BGIOSGA005536, BGIOSGA005537, BGIOSGA005540, BGIOSGA005542, BGIOSGA005543, BGIOSGA005544, BGIOSGA005545, BGIOSGA005547, BGIOSGA005548, BGIOSGA005557, BGIOSGA005559, BGIOSGA005560, BGIOSGA005561, BGIOSGA005563, BGIOSGA005567,
BGIOSGA005571, BGIOSGA005572, BGIOSGA005574, BGIOSGA005577, BGIOSGA005578, BGIOSGA005582, BGIOSGA005583, BGIOSGA005584, BGIOSGA005586, BGIOSGA005587, BGIOSGA005588, BGIOSGA005589, BGIOSGA005590, BGIOSGA005595, BGIOSGA005600, BGIOSGA005601, BGIOSGA005603, BGIOSGA005604, BGIOSGA005611, BGIOSGA005612, BGIOSGA005613, BGIOSGA005614, BGIOSGA005617, BGIOSGA005619, BGIOSGA005620,
BGIOSGA005622, BGIOSGA005626, BGIOSGA005629, BGIOSGA005631, BGIOSGA005634, BGIOSGA005635, BGIOSGA005636, BGIOSGA005644, BGIOSGA005645, BGIOSGA005646, BGIOSGA005647, BGIOSGA005648, BGIOSGA005650, BGIOSGA005651, BGIOSGA005653, BGIOSGA005654, BGIOSGA005655, BGIOSGA005656, BGIOSGA005657, BGIOSGA005662, BGIOSGA005665, BGIOSGA005666, BGIOSGA005669, BGIOSGA005670, BGIOSGA005674,
BGIOSGA005675, BGIOSGA005677, BGIOSGA005678, BGIOSGA005680, BGIOSGA005681, BGIOSGA005682, BGIOSGA005683, BGIOSGA005687, BGIOSGA005691, BGIOSGA005693, BGIOSGA005694, BGIOSGA005699, BGIOSGA005705, BGIOSGA005706, BGIOSGA005710, BGIOSGA005711, BGIOSGA005714, BGIOSGA005722, BGIOSGA005723, BGIOSGA005725, BGIOSGA005726, BGIOSGA005727, BGIOSGA005728, BGIOSGA005735, BGIOSGA005740,
BGIOSGA005741, BGIOSGA005747, BGIOSGA005748, BGIOSGA005749, BGIOSGA005752, BGIOSGA005753, BGIOSGA005754, BGIOSGA005756, BGIOSGA005758, BGIOSGA005759, BGIOSGA005760, BGIOSGA005761, BGIOSGA005765, BGIOSGA005771, BGIOSGA005772, BGIOSGA005780, BGIOSGA005781, BGIOSGA005782, BGIOSGA005787, BGIOSGA005788, BGIOSGA005789, BGIOSGA005794, BGIOSGA005795, BGIOSGA005797, BGIOSGA005799,
BGIOSGA005800, BGIOSGA005801, BGIOSGA005802, BGIOSGA005806, BGIOSGA005807, BGIOSGA005812, BGIOSGA005813, BGIOSGA005815, BGIOSGA005816, BGIOSGA005822, BGIOSGA005823, BGIOSGA005824, BGIOSGA005837, BGIOSGA005841, BGIOSGA005844, BGIOSGA005845, BGIOSGA005852, BGIOSGA005853, BGIOSGA005856, BGIOSGA005858, BGIOSGA005860, BGIOSGA005863, BGIOSGA005870, BGIOSGA005872, BGIOSGA005876,
BGIOSGA005879, BGIOSGA005881, BGIOSGA005882, BGIOSGA005884, BGIOSGA005885, BGIOSGA005886, BGIOSGA005890, BGIOSGA005891, BGIOSGA005895, BGIOSGA005897, BGIOSGA005898, BGIOSGA005905, BGIOSGA005906, BGIOSGA005907, BGIOSGA005908, BGIOSGA005911, BGIOSGA005912, BGIOSGA005913, BGIOSGA005914, BGIOSGA005915, BGIOSGA005916, BGIOSGA005921, BGIOSGA005922, BGIOSGA005929, BGIOSGA005930,
BGIOSGA005931, BGIOSGA005933, BGIOSGA005935, BGIOSGA005939, BGIOSGA005942, BGIOSGA005947, BGIOSGA005948, BGIOSGA005949, BGIOSGA005952, BGIOSGA005954, BGIOSGA005962, BGIOSGA005963, BGIOSGA005966, BGIOSGA005967, BGIOSGA005968, BGIOSGA005969, BGIOSGA005970, BGIOSGA005973, BGIOSGA005978, BGIOSGA005983, BGIOSGA005984, BGIOSGA005985, BGIOSGA005987, BGIOSGA005988, BGIOSGA005992,
BGIOSGA005999, BGIOSGA006000, BGIOSGA006001, BGIOSGA006003, BGIOSGA006004, BGIOSGA006005, BGIOSGA006008, BGIOSGA006013, BGIOSGA006014, BGIOSGA006015, BGIOSGA006017, BGIOSGA006019, BGIOSGA006021, BGIOSGA006023, BGIOSGA006027, BGIOSGA006028, BGIOSGA006029, BGIOSGA006031, BGIOSGA006034, BGIOSGA006035, BGIOSGA006038, BGIOSGA006039, BGIOSGA006041, BGIOSGA006046, BGIOSGA006047,
BGIOSGA006050, BGIOSGA006052, BGIOSGA006055, BGIOSGA006061, BGIOSGA006062, BGIOSGA006063, BGIOSGA006065, BGIOSGA006068, BGIOSGA006070, BGIOSGA006073, BGIOSGA006075, BGIOSGA006079, BGIOSGA006080, BGIOSGA006081, BGIOSGA006083, BGIOSGA006084, BGIOSGA006085, BGIOSGA006086, BGIOSGA006092, BGIOSGA006095, BGIOSGA006096, BGIOSGA006098, BGIOSGA006107, BGIOSGA006108, BGIOSGA006109,
BGIOSGA006110, BGIOSGA006112, BGIOSGA006114, BGIOSGA006116, BGIOSGA006117, BGIOSGA006118, BGIOSGA006123, BGIOSGA006124, BGIOSGA006126, BGIOSGA006130, BGIOSGA006131, BGIOSGA006132, BGIOSGA006133, BGIOSGA006134, BGIOSGA006136, BGIOSGA006137, BGIOSGA006140, BGIOSGA006141, BGIOSGA006143, BGIOSGA006144, BGIOSGA006147, BGIOSGA006151, BGIOSGA006155, BGIOSGA006162, BGIOSGA006167,
BGIOSGA006170, BGIOSGA006172, BGIOSGA006175, BGIOSGA006177, BGIOSGA006179, BGIOSGA006180, BGIOSGA006181, BGIOSGA006182, BGIOSGA006185, BGIOSGA006186, BGIOSGA006189, BGIOSGA006190, BGIOSGA006192, BGIOSGA006194, BGIOSGA006195, BGIOSGA006196, BGIOSGA006197, BGIOSGA006198, BGIOSGA006199, BGIOSGA006200, BGIOSGA006203, BGIOSGA006205, BGIOSGA006207, BGIOSGA006208, BGIOSGA006209,
BGIOSGA006211, BGIOSGA006216, BGIOSGA006218, BGIOSGA006221, BGIOSGA006223, BGIOSGA006224, BGIOSGA006233, BGIOSGA006235, BGIOSGA006237, BGIOSGA006238, BGIOSGA006239, BGIOSGA006243, BGIOSGA006247, BGIOSGA006249, BGIOSGA006251, BGIOSGA006252, BGIOSGA006253, BGIOSGA006256, BGIOSGA006258, BGIOSGA006259, BGIOSGA006261, BGIOSGA006262, BGIOSGA006263, BGIOSGA006264, BGIOSGA006265,
BGIOSGA006267, BGIOSGA006268, BGIOSGA006271, BGIOSGA006272, BGIOSGA006273, BGIOSGA006274, BGIOSGA006275, BGIOSGA006277, BGIOSGA006279, BGIOSGA006280, BGIOSGA006285, BGIOSGA006289, BGIOSGA006290, BGIOSGA006293, BGIOSGA006294, BGIOSGA006299, BGIOSGA006301, BGIOSGA006302, BGIOSGA006303, BGIOSGA006310, BGIOSGA006314, BGIOSGA006320, BGIOSGA006323, BGIOSGA006329, BGIOSGA006331,
BGIOSGA006334, BGIOSGA006339, BGIOSGA006341, BGIOSGA006343, BGIOSGA006344, BGIOSGA006345, BGIOSGA006346, BGIOSGA006347, BGIOSGA006348, BGIOSGA006349, BGIOSGA006350, BGIOSGA006351, BGIOSGA006356, BGIOSGA006357, BGIOSGA006362, BGIOSGA006363, BGIOSGA006367, BGIOSGA006368, BGIOSGA006369, BGIOSGA006373, BGIOSGA006375, BGIOSGA006376, BGIOSGA006381, BGIOSGA006382, BGIOSGA006383,
BGIOSGA006384, BGIOSGA006386, BGIOSGA006390, BGIOSGA006398, BGIOSGA006402, BGIOSGA006403, BGIOSGA006404, BGIOSGA006407, BGIOSGA006409, BGIOSGA006415, BGIOSGA006421, BGIOSGA006422, BGIOSGA006423, BGIOSGA006430, BGIOSGA006431, BGIOSGA006432, BGIOSGA006433, BGIOSGA006435, BGIOSGA006436, BGIOSGA006438, BGIOSGA006439, BGIOSGA006442, BGIOSGA006443, BGIOSGA006446, BGIOSGA006448,
BGIOSGA006450, BGIOSGA006451, BGIOSGA006452, BGIOSGA006454, BGIOSGA006456, BGIOSGA006461, BGIOSGA006464, BGIOSGA006465, BGIOSGA006470, BGIOSGA006471, BGIOSGA006476, BGIOSGA006479, BGIOSGA006481, BGIOSGA006483, BGIOSGA006486, BGIOSGA006489, BGIOSGA006492, BGIOSGA006496, BGIOSGA006497, BGIOSGA006499, BGIOSGA006501, BGIOSGA006506, BGIOSGA006507, BGIOSGA006512, BGIOSGA006516,
BGIOSGA006518, BGIOSGA006519, BGIOSGA006521, BGIOSGA006522, BGIOSGA006527, BGIOSGA006529, BGIOSGA006531, BGIOSGA006541, BGIOSGA006543, BGIOSGA006550, BGIOSGA006553, BGIOSGA006563, BGIOSGA006567, BGIOSGA006568, BGIOSGA006569, BGIOSGA006571, BGIOSGA006575, BGIOSGA006576, BGIOSGA006577, BGIOSGA006578, BGIOSGA006582, BGIOSGA006584, BGIOSGA006585, BGIOSGA006587, BGIOSGA006590,
BGIOSGA006592, BGIOSGA006593, BGIOSGA006595, BGIOSGA006597, BGIOSGA006598, BGIOSGA006600, BGIOSGA006602, BGIOSGA006607, BGIOSGA006615, BGIOSGA006616, BGIOSGA006617, BGIOSGA006623, BGIOSGA006624, BGIOSGA006628, BGIOSGA006630, BGIOSGA006631, BGIOSGA006637, BGIOSGA006638, BGIOSGA006640, BGIOSGA006641, BGIOSGA006646, BGIOSGA006648, BGIOSGA006651, BGIOSGA006656, BGIOSGA006657,
BGIOSGA006658, BGIOSGA006660, BGIOSGA006662, BGIOSGA006663, BGIOSGA006664, BGIOSGA006667, BGIOSGA006670, BGIOSGA006671, BGIOSGA006672, BGIOSGA006673, BGIOSGA006674, BGIOSGA006680, BGIOSGA006685, BGIOSGA006686, BGIOSGA006687, BGIOSGA006688, BGIOSGA006689, BGIOSGA006691, BGIOSGA006693, BGIOSGA006694, BGIOSGA006695, BGIOSGA006700, BGIOSGA006703, BGIOSGA006705, BGIOSGA006707,
BGIOSGA006709, BGIOSGA006710, BGIOSGA006712, BGIOSGA006714, BGIOSGA006718, BGIOSGA006720, BGIOSGA006729, BGIOSGA006732, BGIOSGA006734, BGIOSGA006736, BGIOSGA006737, BGIOSGA006738, BGIOSGA006739, BGIOSGA006744, BGIOSGA006746, BGIOSGA006748, BGIOSGA006752, BGIOSGA006755, BGIOSGA006756, BGIOSGA006759, BGIOSGA006761, BGIOSGA006765, BGIOSGA006766, BGIOSGA006770, BGIOSGA006772,
BGIOSGA006773, BGIOSGA006774, BGIOSGA006776, BGIOSGA006777, BGIOSGA006779, BGIOSGA006782, BGIOSGA006787, BGIOSGA006788, BGIOSGA006789, BGIOSGA006794, BGIOSGA006797, BGIOSGA006799, BGIOSGA006802, BGIOSGA006805, BGIOSGA006814, BGIOSGA006821, BGIOSGA006822, BGIOSGA006823, BGIOSGA006824, BGIOSGA006826, BGIOSGA006827, BGIOSGA006829, BGIOSGA006831, BGIOSGA006833, BGIOSGA006836,
BGIOSGA006837, BGIOSGA006847, BGIOSGA006849, BGIOSGA006850, BGIOSGA006855, BGIOSGA006856, BGIOSGA006857, BGIOSGA006858, BGIOSGA006860, BGIOSGA006861, BGIOSGA006863, BGIOSGA006864, BGIOSGA006868, BGIOSGA006869, BGIOSGA006871, BGIOSGA006872, BGIOSGA006873, BGIOSGA006874, BGIOSGA006879, BGIOSGA006884, BGIOSGA006886, BGIOSGA006889, BGIOSGA006891, BGIOSGA006892, BGIOSGA006893,
BGIOSGA006898, BGIOSGA006899, BGIOSGA006900, BGIOSGA006902, BGIOSGA006903, BGIOSGA006908, BGIOSGA006910, BGIOSGA006911, BGIOSGA006913, BGIOSGA006918, BGIOSGA006920, BGIOSGA006921, BGIOSGA006922, BGIOSGA006924, BGIOSGA006925, BGIOSGA006926, BGIOSGA006927, BGIOSGA006928, BGIOSGA006929, BGIOSGA006931, BGIOSGA006932, BGIOSGA006933, BGIOSGA006934, BGIOSGA006938, BGIOSGA006939,
BGIOSGA006940, BGIOSGA006941, BGIOSGA006942, BGIOSGA006946, BGIOSGA006947, BGIOSGA006948, BGIOSGA006949, BGIOSGA006952, BGIOSGA006957, BGIOSGA006960, BGIOSGA006962, BGIOSGA006963, BGIOSGA006965, BGIOSGA006968, BGIOSGA006969, BGIOSGA006970, BGIOSGA006971, BGIOSGA006973, BGIOSGA006974, BGIOSGA006978, BGIOSGA006979, BGIOSGA006982, BGIOSGA006983, BGIOSGA006984, BGIOSGA006988,
BGIOSGA006991, BGIOSGA006992, BGIOSGA006993, BGIOSGA006994, BGIOSGA006996, BGIOSGA006997, BGIOSGA006999, BGIOSGA007000, BGIOSGA007001, BGIOSGA007003, BGIOSGA007004, BGIOSGA007007, BGIOSGA007010, BGIOSGA007011, BGIOSGA007012, BGIOSGA007013, BGIOSGA007015, BGIOSGA007016, BGIOSGA007021, BGIOSGA007022, BGIOSGA007023, BGIOSGA007024, BGIOSGA007026, BGIOSGA007027, BGIOSGA007028,
BGIOSGA007030, BGIOSGA007031, BGIOSGA007033, BGIOSGA007035, BGIOSGA007036, BGIOSGA007037, BGIOSGA007038, BGIOSGA007039, BGIOSGA007040, BGIOSGA007041, BGIOSGA007042, BGIOSGA007050, BGIOSGA007051, BGIOSGA007052, BGIOSGA007054, BGIOSGA007057, BGIOSGA007058, BGIOSGA007060, BGIOSGA007061, BGIOSGA007062, BGIOSGA007065, BGIOSGA007070, BGIOSGA007073, BGIOSGA007079, BGIOSGA007080,
BGIOSGA007084, BGIOSGA007090, BGIOSGA007091, BGIOSGA007092, BGIOSGA007093, BGIOSGA007094, BGIOSGA007095, BGIOSGA007097, BGIOSGA007098, BGIOSGA007103, BGIOSGA007110, BGIOSGA007123, BGIOSGA007125, BGIOSGA007127, BGIOSGA007128, BGIOSGA007133, BGIOSGA007134, BGIOSGA007137, BGIOSGA007141, BGIOSGA007143, BGIOSGA007144, BGIOSGA007145, BGIOSGA007149, BGIOSGA007151, BGIOSGA007152,
BGIOSGA007153, BGIOSGA007157, BGIOSGA007160, BGIOSGA007161, BGIOSGA007164, BGIOSGA007165, BGIOSGA007168, BGIOSGA007169, BGIOSGA007170, BGIOSGA007171, BGIOSGA007173, BGIOSGA007175, BGIOSGA007177, BGIOSGA007180, BGIOSGA007182, BGIOSGA007183, BGIOSGA007184, BGIOSGA007185, BGIOSGA007186, BGIOSGA007188, BGIOSGA007191, BGIOSGA007192, BGIOSGA007193, BGIOSGA007194, BGIOSGA007195,
BGIOSGA007196, BGIOSGA007203, BGIOSGA007204, BGIOSGA007206, BGIOSGA007207, BGIOSGA007208, BGIOSGA007209, BGIOSGA007212, BGIOSGA007215, BGIOSGA007216, BGIOSGA007217, BGIOSGA007218, BGIOSGA007219, BGIOSGA007220, BGIOSGA007221, BGIOSGA007222, BGIOSGA007224, BGIOSGA007225, BGIOSGA007226, BGIOSGA007227, BGIOSGA007228, BGIOSGA007230, BGIOSGA007233, BGIOSGA007235, BGIOSGA007236,
BGIOSGA007238, BGIOSGA007243, BGIOSGA007244, BGIOSGA007246, BGIOSGA007247, BGIOSGA007248, BGIOSGA007251, BGIOSGA007256, BGIOSGA007258, BGIOSGA007259, BGIOSGA007264, BGIOSGA007268, BGIOSGA007269, BGIOSGA007270, BGIOSGA007271, BGIOSGA007275, BGIOSGA007276, BGIOSGA007277, BGIOSGA007280, BGIOSGA007281, BGIOSGA007284, BGIOSGA007289, BGIOSGA007291, BGIOSGA007292, BGIOSGA007294,
BGIOSGA007295, BGIOSGA007303, BGIOSGA007306, BGIOSGA007308, BGIOSGA007309, BGIOSGA007310, BGIOSGA007312, BGIOSGA007313, BGIOSGA007317, BGIOSGA007318, BGIOSGA007319, BGIOSGA007320, BGIOSGA007323, BGIOSGA007324, BGIOSGA007326, BGIOSGA007329, BGIOSGA007330, BGIOSGA007333, BGIOSGA007335, BGIOSGA007336, BGIOSGA007338, BGIOSGA007339, BGIOSGA007341, BGIOSGA007345, BGIOSGA007347,
BGIOSGA007348, BGIOSGA007349, BGIOSGA007351, BGIOSGA007352, BGIOSGA007353, BGIOSGA007357, BGIOSGA007359, BGIOSGA007360, BGIOSGA007364, BGIOSGA007367, BGIOSGA007369, BGIOSGA007370, BGIOSGA007371, BGIOSGA007373, BGIOSGA007374, BGIOSGA007375, BGIOSGA007377, BGIOSGA007378, BGIOSGA007380, BGIOSGA007383, BGIOSGA007385, BGIOSGA007386, BGIOSGA007387, BGIOSGA007388, BGIOSGA007390,
BGIOSGA007392, BGIOSGA007393, BGIOSGA007398, BGIOSGA007400, BGIOSGA007401, BGIOSGA007403, BGIOSGA007406, BGIOSGA007414, BGIOSGA007415, BGIOSGA007416, BGIOSGA007417, BGIOSGA007418, BGIOSGA007422, BGIOSGA007423, BGIOSGA007424, BGIOSGA007425, BGIOSGA007426, BGIOSGA007428, BGIOSGA007430, BGIOSGA007431, BGIOSGA007434, BGIOSGA007435, BGIOSGA007442, BGIOSGA007444, BGIOSGA007445,
BGIOSGA007446, BGIOSGA007447, BGIOSGA007450, BGIOSGA007453, BGIOSGA007456, BGIOSGA007458, BGIOSGA007459, BGIOSGA007462, BGIOSGA007463, BGIOSGA007466, BGIOSGA007471, BGIOSGA007480, BGIOSGA007484, BGIOSGA007485, BGIOSGA007486, BGIOSGA007488, BGIOSGA007490, BGIOSGA007492, BGIOSGA007493, BGIOSGA007494, BGIOSGA007497, BGIOSGA007498, BGIOSGA007500, BGIOSGA007501, BGIOSGA007502,
BGIOSGA007503, BGIOSGA007504, BGIOSGA007507, BGIOSGA007511, BGIOSGA007513, BGIOSGA007514, BGIOSGA007515, BGIOSGA007516, BGIOSGA007517, BGIOSGA007519, BGIOSGA007520, BGIOSGA007521, BGIOSGA007523, BGIOSGA007526, BGIOSGA007528, BGIOSGA007530, BGIOSGA007532, BGIOSGA007533, BGIOSGA007534, BGIOSGA007537, BGIOSGA007540, BGIOSGA007542, BGIOSGA007543, BGIOSGA007545, BGIOSGA007546,
BGIOSGA007548, BGIOSGA007549, BGIOSGA007550, BGIOSGA007551, BGIOSGA007552, BGIOSGA007553, BGIOSGA007556, BGIOSGA007557, BGIOSGA007560, BGIOSGA007561, BGIOSGA007562, BGIOSGA007567, BGIOSGA007569, BGIOSGA007570, BGIOSGA007571, BGIOSGA007572, BGIOSGA007576, BGIOSGA007578, BGIOSGA007579, BGIOSGA007581, BGIOSGA007582, BGIOSGA007584, BGIOSGA007587, BGIOSGA007592, BGIOSGA007593,
BGIOSGA007595, BGIOSGA007598, BGIOSGA007599, BGIOSGA007600, BGIOSGA007601, BGIOSGA007602, BGIOSGA007604, BGIOSGA007606, BGIOSGA007607, BGIOSGA007609, BGIOSGA007611, BGIOSGA007613, BGIOSGA007615, BGIOSGA007616, BGIOSGA007617, BGIOSGA007619, BGIOSGA007622, BGIOSGA007628, BGIOSGA007636, BGIOSGA007637, BGIOSGA007638, BGIOSGA007640, BGIOSGA007642, BGIOSGA007644, BGIOSGA007646,
BGIOSGA007649, BGIOSGA007650, BGIOSGA007652, BGIOSGA007655, BGIOSGA007656, BGIOSGA007657, BGIOSGA007659, BGIOSGA007662, BGIOSGA007663, BGIOSGA007664, BGIOSGA007667, BGIOSGA007671, BGIOSGA007673, BGIOSGA007674, BGIOSGA007675, BGIOSGA007676, BGIOSGA007679, BGIOSGA007681, BGIOSGA007682, BGIOSGA007683, BGIOSGA007686, BGIOSGA007690, BGIOSGA007691, BGIOSGA007698, BGIOSGA007699,
BGIOSGA007703, BGIOSGA007704, BGIOSGA007705, BGIOSGA007708, BGIOSGA007711, BGIOSGA007716, BGIOSGA007719, BGIOSGA007721, BGIOSGA007722, BGIOSGA007723, BGIOSGA007724, BGIOSGA007727, BGIOSGA007728, BGIOSGA007733, BGIOSGA007739, BGIOSGA007740, BGIOSGA007743, BGIOSGA007745, BGIOSGA007750, BGIOSGA007756, BGIOSGA007760, BGIOSGA007761, BGIOSGA007762, BGIOSGA007763, BGIOSGA007766,
BGIOSGA007767, BGIOSGA007769, BGIOSGA007770, BGIOSGA007772, BGIOSGA007776, BGIOSGA007779, BGIOSGA007780, BGIOSGA007781, BGIOSGA007782, BGIOSGA007785, BGIOSGA007787, BGIOSGA007788, BGIOSGA007793, BGIOSGA007795, BGIOSGA007797, BGIOSGA007798, BGIOSGA007799, BGIOSGA007804, BGIOSGA007807, BGIOSGA007817, BGIOSGA007818, BGIOSGA007819, BGIOSGA007820, BGIOSGA007826, BGIOSGA007827,
BGIOSGA007832, BGIOSGA007833, BGIOSGA007834, BGIOSGA007835, BGIOSGA007836, BGIOSGA007838, BGIOSGA007840, BGIOSGA007843, BGIOSGA007844, BGIOSGA007846, BGIOSGA007851, BGIOSGA007852, BGIOSGA007853, BGIOSGA007855, BGIOSGA007857, BGIOSGA007859, BGIOSGA007861, BGIOSGA007865, BGIOSGA007870, BGIOSGA007872, BGIOSGA007875, BGIOSGA007876, BGIOSGA007877, BGIOSGA007880, BGIOSGA007881,
BGIOSGA007882, BGIOSGA007883, BGIOSGA007885, BGIOSGA007886, BGIOSGA007887, BGIOSGA007888, BGIOSGA007889, BGIOSGA007894, BGIOSGA007895, BGIOSGA007900, BGIOSGA007902, BGIOSGA007903, BGIOSGA007908, BGIOSGA007911, BGIOSGA007912, BGIOSGA007913, BGIOSGA007914, BGIOSGA007916, BGIOSGA007919, BGIOSGA007920, BGIOSGA007921, BGIOSGA007925, BGIOSGA007926, BGIOSGA007927, BGIOSGA007929,
BGIOSGA007930, BGIOSGA007932, BGIOSGA007933, BGIOSGA007936, BGIOSGA007942, BGIOSGA007948, BGIOSGA007949, BGIOSGA007950, BGIOSGA007954, BGIOSGA007956, BGIOSGA007959, BGIOSGA007961, BGIOSGA007963, BGIOSGA007965, BGIOSGA007966, BGIOSGA007967, BGIOSGA007970, BGIOSGA007975, BGIOSGA007976, BGIOSGA007977, BGIOSGA007979, BGIOSGA007980, BGIOSGA007985, BGIOSGA007986, BGIOSGA007988,
BGIOSGA007993, BGIOSGA007996, BGIOSGA008003, BGIOSGA008005, BGIOSGA008016, BGIOSGA008019, BGIOSGA008020, BGIOSGA008021, BGIOSGA008023, BGIOSGA008024, BGIOSGA008027, BGIOSGA008031, BGIOSGA008033, BGIOSGA008035, BGIOSGA008040, BGIOSGA008050, BGIOSGA008051, BGIOSGA008054, BGIOSGA008055, BGIOSGA008057, BGIOSGA008059, BGIOSGA008063, BGIOSGA008069, BGIOSGA008070, BGIOSGA008071,
BGIOSGA008072, BGIOSGA008073, BGIOSGA008075, BGIOSGA008076, BGIOSGA008078, BGIOSGA008080, BGIOSGA008088, BGIOSGA008091, BGIOSGA008092, BGIOSGA008096, BGIOSGA008099, BGIOSGA008102, BGIOSGA008103, BGIOSGA008111, BGIOSGA008113, BGIOSGA008117, BGIOSGA008120, BGIOSGA008121, BGIOSGA008125, BGIOSGA008129, BGIOSGA008132, BGIOSGA008133, BGIOSGA008136, BGIOSGA008137, BGIOSGA008138,
BGIOSGA008140, BGIOSGA008142, BGIOSGA008146, BGIOSGA008147, BGIOSGA008148, BGIOSGA008154, BGIOSGA008156, BGIOSGA008157, BGIOSGA008159, BGIOSGA008160, BGIOSGA008161, BGIOSGA008162, BGIOSGA008163, BGIOSGA008172, BGIOSGA008179, BGIOSGA008180, BGIOSGA008185, BGIOSGA008186, BGIOSGA008187, BGIOSGA008189, BGIOSGA008191, BGIOSGA008193, BGIOSGA008197, BGIOSGA008198, BGIOSGA008199,
BGIOSGA008200, BGIOSGA008203, BGIOSGA008204, BGIOSGA008205, BGIOSGA008207, BGIOSGA008210, BGIOSGA008211, BGIOSGA008225, BGIOSGA008226, BGIOSGA008228, BGIOSGA008229, BGIOSGA008230, BGIOSGA008232, BGIOSGA008237, BGIOSGA008240, BGIOSGA008251, BGIOSGA008259, BGIOSGA008262, BGIOSGA008264, BGIOSGA008265, BGIOSGA008267, BGIOSGA008271, BGIOSGA008273, BGIOSGA008278, BGIOSGA008279,
BGIOSGA008283, BGIOSGA008284, BGIOSGA008286, BGIOSGA008288, BGIOSGA008290, BGIOSGA008292, BGIOSGA008295, BGIOSGA008298, BGIOSGA008299, BGIOSGA008300, BGIOSGA008302, BGIOSGA008303, BGIOSGA008304, BGIOSGA008308, BGIOSGA008309, BGIOSGA008315, BGIOSGA008318, BGIOSGA008320, BGIOSGA008326, BGIOSGA008328, BGIOSGA008329, BGIOSGA008330, BGIOSGA008331, BGIOSGA008332, BGIOSGA008335,
BGIOSGA008338, BGIOSGA008339, BGIOSGA008342, BGIOSGA008350, BGIOSGA008351, BGIOSGA008354, BGIOSGA008356, BGIOSGA008361, BGIOSGA008364, BGIOSGA008365, BGIOSGA008366, BGIOSGA008374, BGIOSGA008375, BGIOSGA008376, BGIOSGA008379, BGIOSGA008381, BGIOSGA008382, BGIOSGA008383, BGIOSGA008384, BGIOSGA008385, BGIOSGA008388, BGIOSGA008392, BGIOSGA008395, BGIOSGA008396, BGIOSGA008405,
BGIOSGA008406, BGIOSGA008409, BGIOSGA008410, BGIOSGA008411, BGIOSGA008412, BGIOSGA008413, BGIOSGA008414, BGIOSGA008416, BGIOSGA008417, BGIOSGA008418, BGIOSGA008420, BGIOSGA008421, BGIOSGA008424, BGIOSGA008426, BGIOSGA008427, BGIOSGA008429, BGIOSGA008431, BGIOSGA008432, BGIOSGA008434, BGIOSGA008436, BGIOSGA008437, BGIOSGA008438, BGIOSGA008440, BGIOSGA008441, BGIOSGA008442,
BGIOSGA008443, BGIOSGA008446, BGIOSGA008447, BGIOSGA008448, BGIOSGA008449, BGIOSGA008451, BGIOSGA008452, BGIOSGA008454, BGIOSGA008458, BGIOSGA008461, BGIOSGA008462, BGIOSGA008467, BGIOSGA008470, BGIOSGA008471, BGIOSGA008476, BGIOSGA008477, BGIOSGA008478, BGIOSGA008480, BGIOSGA008490, BGIOSGA008491, BGIOSGA008495, BGIOSGA008499, BGIOSGA008501, BGIOSGA008503, BGIOSGA008509,
BGIOSGA008510, BGIOSGA008511, BGIOSGA008512, BGIOSGA008513, BGIOSGA008519, BGIOSGA008521, BGIOSGA008524, BGIOSGA008526, BGIOSGA008527, BGIOSGA008530, BGIOSGA008534, BGIOSGA008535, BGIOSGA008537, BGIOSGA008538, BGIOSGA008539, BGIOSGA008540, BGIOSGA008542, BGIOSGA008548, BGIOSGA008550, BGIOSGA008551, BGIOSGA008553, BGIOSGA008561, BGIOSGA008563, BGIOSGA008569, BGIOSGA008576,
BGIOSGA008578, BGIOSGA008579, BGIOSGA008580, BGIOSGA008582, BGIOSGA008584, BGIOSGA008587, BGIOSGA008589, BGIOSGA008593, BGIOSGA008594, BGIOSGA008595, BGIOSGA008596, BGIOSGA008605, BGIOSGA008606, BGIOSGA008608, BGIOSGA008610, BGIOSGA008611, BGIOSGA008613, BGIOSGA008618, BGIOSGA008620, BGIOSGA008623, BGIOSGA008626, BGIOSGA008628, BGIOSGA008629, BGIOSGA008630, BGIOSGA008631,
BGIOSGA008633, BGIOSGA008635, BGIOSGA008636, BGIOSGA008637, BGIOSGA008638, BGIOSGA008641, BGIOSGA008643, BGIOSGA008644, BGIOSGA008645, BGIOSGA008647, BGIOSGA008652, BGIOSGA008657, BGIOSGA008659, BGIOSGA008660, BGIOSGA008665, BGIOSGA008668, BGIOSGA008669, BGIOSGA008671, BGIOSGA008673, BGIOSGA008674, BGIOSGA008678, BGIOSGA008680, BGIOSGA008683, BGIOSGA008687, BGIOSGA008693,
BGIOSGA008698, BGIOSGA008701, BGIOSGA008704, BGIOSGA008706, BGIOSGA008711, BGIOSGA008714, BGIOSGA008715, BGIOSGA008716, BGIOSGA008718, BGIOSGA008720, BGIOSGA008721, BGIOSGA008725, BGIOSGA008727, BGIOSGA008730, BGIOSGA008737, BGIOSGA008739, BGIOSGA008740, BGIOSGA008746, BGIOSGA008747, BGIOSGA008748, BGIOSGA008749, BGIOSGA008751, BGIOSGA008754, BGIOSGA008756, BGIOSGA008763,
BGIOSGA008764, BGIOSGA008765, BGIOSGA008766, BGIOSGA008773, BGIOSGA008776, BGIOSGA008780, BGIOSGA008781, BGIOSGA008782, BGIOSGA008785, BGIOSGA008788, BGIOSGA008790, BGIOSGA008791, BGIOSGA008795, BGIOSGA008798, BGIOSGA008800, BGIOSGA008803, BGIOSGA008805, BGIOSGA008816, BGIOSGA008820, BGIOSGA008825, BGIOSGA008826, BGIOSGA008831, BGIOSGA008833, BGIOSGA008834, BGIOSGA008835,
BGIOSGA008836, BGIOSGA008837, BGIOSGA008839, BGIOSGA008841, BGIOSGA008843, BGIOSGA008844, BGIOSGA008846, BGIOSGA008847, BGIOSGA008850, BGIOSGA008851, BGIOSGA008852, BGIOSGA008853, BGIOSGA008854, BGIOSGA008855, BGIOSGA008857, BGIOSGA008861, BGIOSGA008866, BGIOSGA008869, BGIOSGA008870, BGIOSGA008871, BGIOSGA008874, BGIOSGA008875, BGIOSGA008877, BGIOSGA008879, BGIOSGA008885
